Organism: Wickerhamiella sorbophila. Proteins placed by automatic annotation (unreviewed entries).

Other members. Genes: B9G98_00735 (A0A2T0FDS8), B9G98_01023 (A0A2T0FEH7), B9G98_01075 (A0A2T0FEQ0), B9G98_01579 (A0A2T0FG81), B9G98_01631 (A0A2T0FG92), B9G98_01972 (A0A2T0FH76), B9G98_02643 (A0A2T0FJ42), B9G98_02663 (A0A2T0FJ62), B9G98_02802 (A0A2T0FJM0), B9G98_03047 (A0A2T0FKD6), B9G98_03394 (A0A2T0FLA5), B9G98_03745 (A0A2T0FMC0), B9G98_04497 (A0A2T0FPH2), B9G98_04707 (A0A2T0FQ45)

Pathway: protein ubiquitination (protein modification) in Wickerhamiella sorbophila.
